Protoporphyrin-IX biosynthesis in Paenilisteria rustica

Class: Porphyrin-containing compound metabolism. Proteins placed by automatic annotation (unreviewed entries).

Sub-pathway: 5-aminolevulinate from L-glutamyl-tRNA(Glu)
Step 1 of 2: glutamyl-tRNA reductase (EC 1.2.1.70). Genes: hemA (HPK16_02180, A0A7W1T428)
  (S)-4-amino-5-oxopentanoate + tRNA(Glu) + NADP(+) = L-glutamyl-tRNA(Glu) + NADPH + H(+) [RHEA:12344]
Step 2 of 2: glutamate-1-semialdehyde 2,1-aminomutase (EC 5.4.3.8). Genes: hemL (HPK16_02200, A0A7W1YEY0), hemL (HPK16_11365, A0A7W1YGQ6)
  (S)-4-amino-5-oxopentanoate = 5-aminolevulinate [RHEA:14265]

Sub-pathway: coproporphyrinogen-III from 5-aminolevulinate
Step 1 of 4: porphobilinogen synthase (EC 4.2.1.24). Genes: hemB (HPK16_02195, A0A7W1T490)
  2 5-aminolevulinate = porphobilinogen + 2 H2O + H(+) [RHEA:24064]
Step 3 of 4: uroporphyrinogen-III synthase (EC 4.2.1.75). Genes: HPK16_02190 (A0A7W1T447)
  hydroxymethylbilane = uroporphyrinogen III + H2O [RHEA:18965]
Step 4 of 4: uroporphyrinogen decarboxylase (EC 4.1.1.37). Genes: hemE (HPK16_05970, A0A7W1T5S7)
  uroporphyrinogen III + 4 H(+) = coproporphyrinogen III + 4 CO2 [RHEA:19865]
